Cornified envelope formation - Embiotoca jacksoni (black perch)
KEGG pathway eja04382
Organism: Embiotoca jacksoni (black perch) (Eukaryotes > Animals > Fishes > other Teleostei)
The steps and any description are KEGG's general ones. This genome's genes are matched to them by orthology.
Class: Organismal Systems > Development and regeneration

Interactions and regulation (reference wiring, genes placed by orthology):
* Ultra-long-chain omega-hydroxy fatty acid binds 138202988 [DSG2].

Genes:
* sptlc3 (138195524): (RefSeq) serine palmitoyltransferase 3 isoform X1 [K00654; EC 2.3.1.50]
* sptlc2b (138203618): (RefSeq) serine palmitoyltransferase 2b [K00654; EC 2.3.1.50]
* sptlc1 (138210073): (RefSeq) LOW QUALITY PROTEIN: serine palmitoyltransferase 1 [K00654; EC 2.3.1.50]
* 138212544: filaggrin-2-like isoform X1 [K00654; EC 2.3.1.50]
* ugcg (138209252): (RefSeq) ceramide glucosyltransferase [K00720; EC 2.4.1.80]
* gba1 (138194184): (RefSeq) lysosomal acid glucosylceramidase [K01201; EC 3.2.1.45]
* furinb (138206356): (RefSeq) furin (paired basic amino acid cleaving enzyme) b isoform X1 [K01349; EC 3.4.21.75]
* furina (138212813): (RefSeq) furin (paired basic amino acid cleaving enzyme) a [K01349; EC 3.4.21.75]
* capn1a (138195506): (RefSeq) calpain 1, (mu\/I) large subunit a [K01367; EC 3.4.22.52]
* 138209703: calpain-1 catalytic subunit-like [K01367; EC 3.4.22.52]
* capn1 (138212037): (RefSeq) calpain-1 catalytic subunit [K01367; EC 3.4.22.52]
* 138212182: calpain-8-like [K01367; EC 3.4.22.52]
* blmh (138197070): (RefSeq) bleomycin hydrolase [K01372; EC 3.4.22.40]
* padi2 (138198107): (RefSeq) protein-arginine deiminase type-2 isoform X1 [K01481; EC 3.5.3.15]
* hal (138206521): (RefSeq) histidine ammonia-lyase [K01745; EC 4.3.1.3]
* ppp2r1bb (138197330): serine/threonine-protein phosphatase 2A regulatory subunit A [K03456]
* 138195276: serine/threonine-protein phosphatase 2A regulatory subunit B [K04354]
* ppp2r2ab (138205662): serine/threonine-protein phosphatase 2A regulatory subunit B [K04354]
* ppp2r2ca (138209690): serine/threonine-protein phosphatase 2A regulatory subunit B [K04354]
* 138211137: serine/threonine-protein phosphatase 2A regulatory subunit B [K04354]
* ppp2r2ba (138211141): serine/threonine-protein phosphatase 2A regulatory subunit B [K04354]
* ppp2r2aa (138215714): serine/threonine-protein phosphatase 2A regulatory subunit B [K04354]
* 138194716: serine\/threonine-protein phosphatase 2A catalytic subunit beta isoform [K04382; EC 3.1.3.16]
* 138211338: serine\/threonine-protein phosphatase 2A catalytic subunit alpha isoform-like [K04382; EC 3.1.3.16]
* ppp2cab (138213634): (RefSeq) serine\/threonine-protein phosphatase 2A catalytic subunit alpha isoform [K04382; EC 3.1.3.16]
* kdsr (138202975): (RefSeq) 3-dehydrosphinganine reductase [K04708; EC 1.1.1.102]
* 138198899: protein-glutamine gamma-glutamyltransferase K-like [K05619; EC 2.3.2.13]
* tgm1l1 (138207421): (RefSeq) protein-glutamine gamma-glutamyltransferase K [K05619; EC 2.3.2.13]
* 138192805: protein-glutamine gamma-glutamyltransferase 5-like [K05622; EC 2.3.2.13]
* tgm5l (138197168): (RefSeq) transglutaminase 5, like [K05622; EC 2.3.2.13]
* tgm8 (138210474): (RefSeq) protein-glutamine gamma-glutamyltransferase 2 [K05622; EC 2.3.2.13]
* abca12 (138201255): ATP-binding cassette, subfamily A (ABC1), member 12 [K05646]
* cldn19 (138191848): claudin-19 isoform X1 [K06087]
* cldn11b (138193882): claudin-11b [K06087]
* cldn12 (138194234): claudin-12 [K06087]
* 138198518: putative claudin-24 [K06087]
* cldn23l (138200033): claudin-23 [K06087]
* 138205348: claudin-4-like [K06087]
* 138206215: claudin-23-like [K06087]
* 138207053: claudin-22-like [K06087]
* cldn15a (138210602): claudin-15a [K06087]
* 138212292: claudin-20-like [K06087]
* 138200504: occludin [K06088]
* col4a2 (138200986): collagen type IV alpha [K06237]
* col4a1 (138200987): collagen type IV alpha [K06237]
* 138203238: collagen type IV alpha [K06237]
* 138203239: collagen type IV alpha [K06237]
* col4a6 (138212030): collagen type IV alpha [K06237]
* col4a5 (138212031): collagen type IV alpha [K06237]
* col4a4 (138212622): collagen type IV alpha [K06237]
* col4a3 (138212636): collagen type IV alpha [K06237]
* lama5 (138193608): laminin, alpha 3/5 [K06240]
* 138202977: laminin, alpha 3/5 [K06240]
* lamb3 (138199639): laminin, beta 3 [K06244]
* lamc2 (138210856): laminin, gamma 2 [K06246]
* itga6a (138200866): integrin alpha 6 [K06485]
* itga6b (138202801): integrin alpha 6 [K06485]
* itgb4 (138202291): integrin beta 4 [K06525]
* 138202988: desmoglein 2 [K07597]
* col17a1b (138195289): collagen type XVII alpha [K07603]
* 138208647: collagen type XVII alpha [K07603]
* krt94 (138192390): keratin 94 [K07604]
* krt98 (138192423): keratin 98 [K07604]
* 138207961: keratin, type I cytoskeletal 13-like [K07604]
* krt97 (138209357): keratin 97 [K07604]
* st14 (138194363): (RefSeq) suppressor of tumorigenicity 14 protein homolog [K08670; EC 3.4.21.109]
* st14a (138205462): (RefSeq) ST14 transmembrane serine protease matriptase a [K08670; EC 3.4.21.109]
* 138215573: suppressor of tumorigenicity 14 protein-like [K08670; EC 3.4.21.109]
* ephx2 (138206987): (RefSeq) bifunctional epoxide hydrolase 2 [K08726; EC 3.3.2.10, 3.1.3.76]
* slc27a1a (138197893): solute carrier family 27 (fatty acid transporter), member 1/4 [K08745; EC 6.2.1.-]
* slc27a4 (138206681): solute carrier family 27 (fatty acid transporter), member 1/4 [K08745; EC 6.2.1.-]
* 138209147: solute carrier family 27 (fatty acid transporter), member 1/4 [K08745; EC 6.2.1.-]
* jupa (138192363): junction plakoglobin [K10056]
* 138214249: junction plakoglobin [K10056]
* elovl1b (138198749): (RefSeq) elongation of very long chain fatty acids protein 1b [K10247; EC 2.3.1.199]
* elovl1a (138202949): (RefSeq) elongation of very long chain fatty acids protein 1a [K10247; EC 2.3.1.199]
* elovl4a (138194487): (RefSeq) elongation of very long chain fatty acids protein 4a [K10249; EC 2.3.1.199]
* elovl8b (138198707): (RefSeq) ELOVL fatty acid elongase 8b [K10249; EC 2.3.1.199]
* 138203497: very long chain fatty acid elongase 4-like [K10249; EC 2.3.1.199]
* 138207308: very long chain fatty acid elongase 4-like [K10249; EC 2.3.1.199]
* 138207402: very long chain fatty acid elongase 4-like [K10249; EC 2.3.1.199]
* dspa (138202991): desmoplakin [K10381]
* dst (138195440): dystonin [K10382]
* evplb (138198201): envoplakin [K10383]
* evpla (138209665): envoplakin [K10383]
* ppl (138214237): periplakin [K10386]
* plecb (138194542): plectin [K10388]
* pleca (138214547): plectin [K10388]
* ppp2r3a (138200170): serine/threonine-protein phosphatase 2A regulatory subunit B'' [K11583]
* ppp2r3b (138201123): serine/threonine-protein phosphatase 2A regulatory subunit B'' [K11583]
* ppp2r3c (138212583): serine/threonine-protein phosphatase 2A regulatory subunit B'' [K11583]
* ppp2r5ca (138200013): serine/threonine-protein phosphatase 2A regulatory subunit B' [K11584]
* ppp2r5eb (138200242): serine/threonine-protein phosphatase 2A regulatory subunit B' [K11584]
* ppp2r5cb (138203548): serine/threonine-protein phosphatase 2A regulatory subunit B' [K11584]
* ppp2r5b (138204120): serine/threonine-protein phosphatase 2A regulatory subunit B' [K11584]
* ppp2r5a (138213074): serine/threonine-protein phosphatase 2A regulatory subunit B' [K11584]
* ppp2r5d (138215182): serine/threonine-protein phosphatase 2A regulatory subunit B' [K11584]
* pkp2 (138202722): plakophilin 2 [K12642]
* abhd5a (138194602): (RefSeq) 1-acylglycerol-3-phosphate O-acyltransferase ABHD5 [K13699; EC 2.3.1.51]
* abhd5b (138214526): 1-acylglycerol-3-phosphate O-acyltransferase ABHD5 [K13699; EC 2.3.1.51]
* col7a1 (138201050): collagen type VII alpha [K16628]
* gba2 (138215606): (RefSeq) non-lysosomal glucosylceramidase [K17108; EC 3.2.1.45]
* 138194201: protein S100-P-like [K17274]
* 138196239: trichohyalin [K18626]
* 138192137: protein S100-A11/13 [K23765]
* s100a11 (138214642): protein S100-A11/13 [K23765]
* 138194212: protein S100-A16 [K23768]
* s100u (138214857): protein S100-A16 [K23768]
* cers3b (138206227): (RefSeq) ceramide synthase 2 [K24622; EC 2.3.1.297, 2.3.1.298]
* cers3a (138212520): (RefSeq) ceramide synthase 2 [K24622; EC 2.3.1.297, 2.3.1.298]
* kazna (138192594): kazrin [K28344]
* kaznb (138195922): kazrin [K28344]
* pkp3a (138206358): plakophilin 3 [K28841]
